XMP biosynthesis via salvage pathway in Paenibacillus pini JCM 16418

Class: Purine metabolism. Proteins placed by automatic annotation (unreviewed entries).

Sub-pathway: XMP from xanthine
Step 1 of 1: xanthine phosphoribosyltransferase (EC 2.4.2.22). Genes: xpt (JCM16418_476, W7YDJ0), xpt (JCM16418_3669, W7YXX3)
  XMP + diphosphate = xanthine + 5-phospho-alpha-D-ribose 1-diphosphate [RHEA:10800]
